Ligand: IHH
Organism: Macaca mulatta

Receptors in cell-cell communication lists:
BOC: listed by ConnectomeDB2025; inferred from the human pair; PMID 20519495
CDON: listed by ConnectomeDB2025; inferred from the human pair; PMID 20519495
GPC3: listed by ConnectomeDB2025; inferred from the human pair; PMID 23665349
HHIP: listed by ConnectomeDB2025; inferred from the human pair; PMID 10050855
PTCH1: listed by ConnectomeDB2025; inferred from the human pair; PMID 10050855, 8662546, 9811851
PTCH2: listed by ConnectomeDB2025; inferred from the human pair; PMID 9811851